Trehalose biosynthesis in Pyrus ussuriensis x Pyrus communis

Class: Glycan biosynthesis. Proteins placed by automatic annotation (unreviewed entries).

Member: trehalose-phosphatase (EC 3.1.3.12). Genes: D8674_032239 (A0A5N5F100), D8674_000307 (A0A5N5F339), D8674_001437 (A0A5N5F6G0), D8674_001674 (A0A5N5FK85), D8674_018230 (A0A5N5G4N6), D8674_013298 (A0A5N5GPF2), D8674_013003 (A0A5N5H237), D8674_033786 (A0A5N5HRV4)
  alpha,alpha-trehalose 6-phosphate + H2O = alpha,alpha-trehalose + phosphate [RHEA:23420]
